Organism: Glaciecola 4H-3-7YE-5 4H-3-7YE-5, genome GCA_000212335.1 (Gammaproteobacteria); 4 of 7 orthologous groups of one pathway present.

- DotC, Type IVB secretion/DNA transfer system protein DotC/TraI (COG6034): Glaag_4336 (AEE25258.1, 282 aa)
- DotD, Type IVB secretion/DNA transfer system protein DotD (COG6035): Glaag_4335 (AEE25257.1, 164 aa)
- DotG, Type IVB secretion/DNA transfer system protein DotG/IcmE, contains pentapeptide repeats (COG1357): Glaag_0190 (AEE21159.1, 195 aa), Glaag_3260 (AEE24194.1, 303 aa)
- DotH, Type IVB secretion/DNA transfer system protein DotH/IcmK, contains pentapeptide repeats (COG6038): Glaag_4362 (AEE25284.1, 349 aa)
Not found in this genome: DotE (COG6036), DotF (COG6037), DotN (COG6039)

Pathway or system: Type IVB secretion/DNA transfer system.
